LPS core biosynthesis in Salmonella enterica subsp. enterica serovar Typhimurium str. LT2

Class: Bacterial outer membrane biogenesis. Proteins placed by automatic annotation (unreviewed entries).

Member: lipid IVA 3-deoxy-D-manno-octulosonic acid transferase (EC 2.4.99.12); (Kdo)-lipid IVA 3-deoxy-D-manno-octulosonic acid transferase (EC 2.4.99.13). Genes: kdtA (STM3724, Q8ZL49)
  lipid IVA (E. coli) + CMP-3-deoxy-beta-D-manno-octulosonate = alpha-Kdo-(2->6)-lipid IVA (E. coli) + CMP + H(+) [RHEA:28066]
  alpha-Kdo-(2->6)-lipid IVA (E. coli) + CMP-3-deoxy-beta-D-manno-octulosonate = alpha-Kdo-(2->4)-alpha-Kdo-(2->6)-lipid IVA (E. coli) + CMP + H(+) [RHEA:28062]
